Organism: Companilactobacillus bobalius DSM 19674. Proteins placed by automatic annotation (unreviewed entries).

Sub-pathway: 5,6,7,8-tetrahydrofolate from 7,8-dihydrofolate
Step 1 of 1: dihydrofolate reductase (EC 1.5.1.3). Genes: FC78_GL001868 (A0A0R1KPY9)
  (6S)-5,6,7,8-tetrahydrofolate + NADP(+) = 7,8-dihydrofolate + NADPH + H(+) [RHEA:15009]

Pathway: tetrahydrofolate biosynthesis (cofactor biosynthesis) in Companilactobacillus bobalius DSM 19674.
